Target: Tacc2
Organism: Mus musculus (translated from human by orthology)
Evidence: text mining, prediction, high-throughput screens or automatic expansion of pathway diagrams; not curated as such by hand
Identifier: E9Q8T1

Text-mined or predicted regulation:
Ar (Androgen receptor) induces transcription of Tacc2 [ExTRI, HTRIdb, ReMap, DoRothEA confidence D; PMID 22456197, 20610535]
Transcription factors without a cited paper, each regulates transcription of Tacc2: Ahr, Arnt, Atf3, Bach1, Cbx2, Cebpb, Creb1, Esr2, Esrra, Fosl2, Foxa2, Grhl2, Hoxb13, Hsf1, Kdm5b, Klf4, Klf5, Klf6, Klf9, Maff, Mafk, Max, Mitf, Mnt, Mxi1, Mycn, Ncoa2, Ncoa3, Nme2, Nr1h2, Nr2f6, Nr3c1, Pdx1, Pgr, Prox1, Rfx5, Runx2, Rxra, Setdb1, Six2, Sox9, Srebf2, Srf, Tcf12, Tcf4, Tcf7l2, Tfap4, Tp53, Twist1, Usf1, Usf2, Vdr, Yy1, Zc3h8, Zfp384, Zhx1, Znf143, Znf750 [ReMap, DoRothEA confidence D]; Ascl1, Cdx2, Elf3, Nanog, Nfkb2, Smad3, Snai2, Tead4 [HOCOMOCO, ReMap, DoRothEA confidence C]; Cebpa, Ctcf, Esr1, Fos, Foxa1, Gata2, Hnf4a, Prdm14, Znf263 [PAZAR, ReMap, DoRothEA confidence B]; E2f1, Egr1, Foxp1, Gata3, Sox2 [PAZAR, DoRothEA confidence D]; Ep300 [ENCODE-proximal]; Ets1, Fosl1, Hnf4g, Jun, Jund, Mafb, Myod1, Nr2f1 [JASPAR, ReMap, DoRothEA confidence C]; Pou5f1 [HOCOMOCO, JASPAR, ReMap, DoRothEA confidence C]; Stat1 [HOCOMOCO, PAZAR, DoRothEA confidence C]; Tfap2c [HOCOMOCO, PAZAR, ReMap, DoRothEA confidence B]